# Protein biosynthesis > ribosome biogenesis > small ribosomal subunit (SSU) > SSU proteome > component RPS11

Organism: Olea europaea
Source: MapMan bin assignment (PLAZA 5.0)

Genes assigned to this bin (4):
- Oeu010894.1
- Oeu033352.3
- Oeu041990.1
- Oeu041993.1

Identifier: 17.1.3.1.12
Parent bin: Protein biosynthesis > ribosome biogenesis > small ribosomal subunit (SSU) > SSU proteome
